Secondary metabolism
Elaeis guineensis, MapMan bin assignment (PLAZA 5.0)

Identifier: 9
Child terms with annotated genes: Secondary metabolism > terpenoids (72); Secondary metabolism > phenolics (55); Secondary metabolism > betaines (3)

Secondary metabolism > terpenoids (72):
- p5.00_sc00001_p0605
- p5.00_sc00001_p0759
- p5.00_sc00002_p0423
- p5.00_sc00002_p0428
- p5.00_sc00008_p0004
- p5.00_sc00008_p0093
- p5.00_sc00011_p0166
- p5.00_sc00012_p0078
- p5.00_sc00016_p0032
- p5.00_sc00016_p0036
- p5.00_sc00017_p0037
- p5.00_sc00025_p0004
- p5.00_sc00027_p0086
- p5.00_sc00027_p0138
- p5.00_sc00027_p0175
- p5.00_sc00028_p0049
- p5.00_sc00029_p0008
- p5.00_sc00029_p0049
- p5.00_sc00029_p0078
- p5.00_sc00035_p0117
- p5.00_sc00036_p0165
- p5.00_sc00040_p0030
- p5.00_sc00047_p0060
- p5.00_sc00058_p0022
- p5.00_sc00061_p0010
- p5.00_sc00063_p0063
- p5.00_sc00063_p0064
- p5.00_sc00068_p0050
- p5.00_sc00068_p0057
- p5.00_sc00075_p0024
- p5.00_sc00077_p0024
- p5.00_sc00077_p0026
- p5.00_sc00077_p0027
- p5.00_sc00082_p0001
- p5.00_sc00082_p0021
- p5.00_sc00086_p0056
- p5.00_sc00093_p0014
- p5.00_sc00118_p0016
- p5.00_sc00120_p0050
- p5.00_sc00123_p0015
- p5.00_sc00138_p0005
- p5.00_sc00147_p0020
- p5.00_sc00154_p0069
- p5.00_sc00154_p0071
- p5.00_sc00166_p0015
- p5.00_sc00168_p0014
- p5.00_sc00170_p0048
- p5.00_sc00180_p0007
- p5.00_sc00189_p0025
- p5.00_sc00209_p0001
- p5.00_sc00217_p0028
- p5.00_sc00217_p0029
- p5.00_sc00220_p0045
- p5.00_sc00228_p0005
- p5.00_sc00228_p0006
- p5.00_sc00228_p0028
- p5.00_sc00300_p0001
- p5.00_sc00334_p0004
- p5.00_sc00364_p0002
- p5.00_sc00389_p0011
- p5.00_sc00456_p0009
- p5.00_sc00646_p0001
- p5.00_sc00766_p0001
- p5.00_sc00841_p0002
- p5.00_sc01163_p0001
- p5.00_sc01442_p0001
- p5.00_sc06286_p0001
- p5.00_sc07171_p0001
- p5.00_sc08156_p0001
- p5.00_sc08843_p0001
- p5.00_sc09857_p0001
- p5.00_sc09857_p0002

Secondary metabolism > phenolics (55):
- p5.00_sc00074_p0085
- p5.00_sc00066_p0001
- p5.00_sc00054_p0048
- p5.00_sc00581_p0001
- p5.00_sc00240_p0001
- p5.00_sc01789_p0001
- p5.00_sc00104_p0033
- p5.00_sc01479_p0001
- p5.00_sc02265_p0001
- p5.00_sc00581_p0002
- p5.00_sc00058_p0105
- p5.00_sc00046_p0039
- p5.00_sc00232_p0018
- p5.00_sc00104_p0035
- p5.00_sc02648_p0002
- p5.00_sc00039_p0016
- p5.00_sc00076_p0011
- p5.00_sc00076_p0122
- p5.00_sc00003_p0310
- p5.00_sc00457_p0001
- p5.00_sc00020_p0065
- p5.00_sc00017_p0241
- p5.00_sc01627_p0001
- p5.00_sc00005_p0191
- p5.00_sc04523_p0001
- p5.00_sc00065_p0028
- p5.00_sc02783_p0001
- p5.00_sc00001_p0569
- p5.00_sc00150_p0004
- p5.00_sc00042_p0069
- p5.00_sc00220_p0017
- p5.00_sc00254_p0015
- p5.00_sc00008_p0109
- p5.00_sc00052_p0001
- p5.00_sc05048_p0001
- p5.00_sc00005_p0201
- p5.00_sc00111_p0020
- p5.00_sc00318_p0006
- p5.00_sc00581_p0003
- p5.00_sc11267_p0001
- p5.00_sc00002_p0057
- p5.00_sc11175_p0001
- p5.00_sc00102_p0003
- p5.00_sc00060_p0050
- p5.00_sc00334_p0013
- p5.00_sc00006_p0187
- p5.00_sc00001_p0566
- p5.00_sc00140_p0038
- p5.00_sc00071_p0096
- p5.00_sc00111_p0027
- p5.00_sc00177_p0002
- p5.00_sc00134_p0008
- p5.00_sc00015_p0043
- p5.00_sc00111_p0026
- p5.00_sc00042_p0062

Secondary metabolism > betaines (3):
- p5.00_sc00005_p0070
- p5.00_sc00005_p0083
- p5.00_sc00077_p0092
